EMBL GEMs Rickettsia rhipicephali str 3 7 female6 CWPP, a genome-scale metabolic model of Rickettsia rhipicephali str 3 7 female6 CWPP: subsystems with one or two reactions
The model file names no subsystems; reactions are grouped by the subsystem or pathway that their identifiers have in BiGG, VMH, KEGG or MetaCyc, so a group may be only a fragment of its pathway.

1. Acetaldehyde dehydrogenase (acetylating), EC 1.2.1.10
   Acetaldehyde + CoA + NAD+ ⇌ Acetyl-CoA + H+ + NADH  (cytosol)
Subsystem: Pyruvate metabolism

1. Phosphoacetylglucosamine mutase, EC 5.4.2.3
   N-Acetyl-D-glucosamine 6-phosphate ⇌ N-Acetyl-D-glucosamine 1-phosphate  (cytosol)
Subsystem: Aminosugars metabolism

1. [acyl-carrier-protein] phosphodiesterase, EC 3.1.4.14
   Acyl carrier protein + H2O → Apoprotein + H+ + Pantetheine 4'-phosphate  (cytosol)
Subsystem: Vitamins & Cofactor Biosynthesis

1. Adenylate kinase (Inorganic triphosphate), EC 2.7.4.3
   AMP + Inorganic triphosphate ⇌ ADP + Diphosphate  (cytosol)
   Genes: WP_014408908.1
2. CTP synthase  NH3, EC 6.3.4.2
   ATP + Ammonium + UTP → ADP + CTP + 2 H+ + Phosphate  (cytosol)
Subsystem: Nucleotide Metabolism

1. Adenylate kinase (d form)
   DAMP + DATP ⇌ 2 DADP  (cytosol)
   Genes: WP_014408908.1
2. Adenylate kinase
   CTP + DCMP ⇌ CDP + DCDP  (cytosol)
Subsystem: Nucleotides

1. Pyruvate dehydrogenase (dihydrolipoamide dehydrogenase) reversible, EC 1.8.1.4
   NAD+ + Dihydrolipoamide → H+ + NADH + Lipoamide  (cytosol)
2. Oxoglutarate dehydrogenase (lipoamide), EC 1.2.4.2
   2-Oxoglutarate + H+ + Lipoamide ⇌ CO2 + S Succinyldihydrolipoamide  (cytosol)
   Genes: WP_014408267.1
Subsystem: TCA cycle

1. Alanine racemase, EC 5.1.1.1
   L-Alanine ⇌ D-Alanine  (cytosol)
   Genes: WP_014408186.1
2. Aspartate transaminase, EC 2.6.1.1
   2-Oxoglutarate + L-Aspartate ⇌ L-Glutamate + Oxaloacetate  (cytosol)
   Genes: WP_014408180.1
Subsystem: Alanine and Aspartate Metabolism

1. D-alanine transaminase, EC 2.6.1.21
   2-Oxoglutarate + D-Alanine ⇌ D-Glutamate + Pyruvate  (cytosol)
Subsystem: Stickland Reaction

1. L-arginine transport via ABC system, EC 3.6.3.21
   ATP [cytosol] + H2O [cytosol] + L-Arginine [extracellular space] → ADP [cytosol] + L-Arginine [cytosol] + H+ [cytosol] + Phosphate [cytosol]
   Genes: WP_010976861.1 and WP_012152451.1 and WP_014408054.1
2. L-lysine transport via ABC system, EC 3.6.3.21
   ATP [cytosol] + H2O [cytosol] + L-Lysine [extracellular space] → ADP [cytosol] + H+ [cytosol] + L-Lysine [cytosol] + Phosphate [cytosol]
Subsystem: ATP-driven transport

1. BC10 new
   2 H+ [cytosol] + 2 Ferricytochrome c-553 [cytosol] + Menaquinol 6 [cytosol] → 4 H+ [extracellular space] + Menaquinone 6 [cytosol] + 2 Ferrocytochrome c-553 [cytosol]
2. LDH D1
   D-Lactate + Menaquinone 6 → Pyruvate + Menaquinol 6  (cytosol)
Subsystem: Respiratory chain

1. Benzoate CoA ligase, EC 6.2.1.25
   ATP + CoA + 4 H+ + Benzoate → AMP + Diphosphate + Benzoyl-CoA  (cytosol)
2. Benzoylsuccinyl-CoA thiolase
   CoA + 4 H+ + O-Succinylbenzoyl-CoA ⇌ Succinyl-CoA + Benzoyl-CoA  (cytosol)
Subsystem: Aromatic Compound degradation

1. CCP, EC 1.11.1.5
   2 H+ + Hydrogen peroxide + 2 Ferrocytochrome c-553 → 2 H2O + 2 Ferricytochrome c-553  (cytosol)
Subsystem: ROS Detoxification

1. Chorismate transport inout via proton symport
   H+ [extracellular space] + Chorismate [extracellular space] ⇌ Chorismate [cytosol] + H+ [cytosol]
Subsystem: Secondary transporters

1. Oxygen Independent coproporphyrinogen-III oxidase
   2 S-Adenosyl-L-methionine + Coproporphyrinogen III + 2 NADPH + 2 Ferredoxin (oxidized form 4:2) → 2 CO2 + 2 5'-Deoxyadenosine + 2 H+ + 2 L-Methionine + 2 NADP+ + Protoporphyrinogen IX + 2 Ferredoxin (reduced form 4:2)  (cytosol)
   Genes: WP_014408260.1
2. 5,10-methylenetetrahydrofolate reductase (FADH2), EC 1.7.99.5
   FADH2 + H+ + 5,10-Methylenetetrahydrofolate → 5-Methyltetrahydrofolate + FAD  (cytosol)
Subsystem: Vitamins and Cofactor Biosynthesis

1. DCTP deaminase, EC 3.5.4.13
   CTP + H+ + H2O → Ammonium + UTP  (cytosol)
   Genes: WP_014408160.1
2. Thymidylate synthase (FAD dependent), EC 2.1.1.148
   DUMP + H+ + 5,10-Methylenetetrahydrofolate + NADPH → DTMP + NADP+ + 5,6,7,8-Tetrahydrofolate  (cytosol)
   Genes: WP_014408424.1
Subsystem: Pyrimidine metabolism

1. Glutamate dehydrogenase (NAD), EC 1.4.1.3
   L-Glutamate + H2O + NAD+ ⇌ 2-Oxoglutarate + 2 H+ + NADH + Ammonia  (cytosol)
2. Nitrite Reductase (Menaquinole-8, periplasm)
   3 Menaquinol 8 [cytosol] + 2 H+ [periplasm] + Nitrite [periplasm] → 3 Menaquinone 8 [cytosol] + 2 H2O [periplasm] + Ammonium [periplasm]
Subsystem: Nitrogen metabolism

1. Glutamine synthetase, EC 6.3.1.2
   ATP + L-Glutamate + Ammonium → ADP + L-Glutamine + H+ + Phosphate  (cytosol)
   Genes: WP_014408644.1
2. Glutamate dehydrogenase  NAD, EC 1.4.1.4
   L-Glutamate + H2O + NAD+ → 2-Oxoglutarate + H+ + NADH + Ammonium  (cytosol)
   Genes: WP_014409079.1
Subsystem: Glutamate metabolism

1. Glyoxylate dehydrogenase, EC 1.2.3.5
   Glyoxylate + H2O + O2 → H+ + Hydrogen peroxide + Oxalate  (cytosol)
   Genes: WP_014408694.1
Subsystem: Glyoxylate and dicarboxylate metabolism

1. Glutathione hydralase (periplasmic), EC 3.4.19, 3.4.19.13
   Reduced glutathione + H2O → Cys-Gly + L-Glutamate  (cytosol)
Subsystem: Glutathione metabolism

1. HCO3 equilibration reaction, EC 4.2.1.1
   CO2 + H2O ⇌ H+ + Bicarbonate  (cytosol)
   Genes: none (spontaneous)
Subsystem: Butanoate metabolism

1. Hydroxymethylglutaryl-CoA lyase, EC 4.1.3.4
   Hydroxymethylglutaryl CoA → Acetoacetate + Acetyl-CoA  (cytosol)
Subsystem: Terpenoid backbone biosynthesis

1. Isocitrate dehydrogenase (NAD), EC 1.1.1.41
   Isocitrate + NAD+ ⇌ 2-Oxoglutarate + CO2 + NADH  (cytosol)
   Genes: WP_014408373.1
Subsystem: Citrate cycle (TCA cycle)

1. Potassium transport out via proton antiport
   Potassium [cytosol] + H+ [extracellular space] → H+ [cytosol] + Potassium [extracellular space]
   Genes: WP_014408404.1
Subsystem: Channel-type facilitator

1. Lactate dehydrogenase
   Menaquinol 8 + 2 Pyruvate + Dihydrolipoyl carrier protein LarG ⇌ 2 D-Lactate + Menaquinone 8 + Lipoyl carrier protein LarG  (cytosol)
Subsystem: Anaplerotic Pathway

1. Dihydrolipoamide dehydrogenase
   NAD+ + Dihydrolipoyl carrier protein LarG → H+ + NADH + Lipoyl carrier protein LarG  (cytosol)
Subsystem: Glycine, serine and threonine metabolism

1. Mannose 1 phosphate guanylyltransferase, EC 2.7.7.13
   GTP + H+ + D-Mannose 1-phosphate → GDP-D-mannose + Diphosphate  (cytosol)
Subsystem: Fructose and mannose metabolism

1. Methyl cis aconitase
   2-Methylcitrate ⇌ Methylisocitrate  (cytosol)
Subsystem: Carbohydrates and related molecules

1. Malic enzyme (NADP), EC 1.1.1.40
   L-Malate + NADP+ → CO2 + NADPH + Pyruvate  (cytosol)
   Genes: WP_014408510.1
2. Inorganic diphosphatase, EC 3.6.1.1
   H2O + Diphosphate → H+ + 2 Phosphate  (cytosol)
   Genes: WP_014120980.1
Subsystem: Anaplerotic Reactions

1. 2C-methyl-D-erythritol 2,4 cyclodiphosphate dehydratase
   2-C-methyl-D-erythritol 2,4-cyclodiphosphate + H+ → 1-hydroxy-2-methyl-2-(E)-butenyl 4-diphosphate + H2O  (cytosol)
Subsystem: Polyprenyl Metabolism

1. N-Formyl-L-glutamate amidohydrolase, EC 3.5.1.68
   H2O + N-Formyl-L-glutamate → Formate + L-Glutamate + 2 H+  (cytosol)
2. Phosphoribosylpyrophosphate synthetase, EC 2.7.6.1
   ATP + Alpha-D-Ribose 5-phosphate ⇌ AMP + H+ + 5-Phospho-alpha-D-ribose 1-diphosphate  (cytosol)
   Genes: WP_081498399.1
Subsystem: Histidine metabolism

1. Ammomnium proton dissociation
   H+ + Ammonia ⇌ Ammonium  (cytosol)
   Genes: none (spontaneous)
Subsystem: Other

1. Nucleoside-triphosphatase (ATP), EC 3.6.4.9
   ATP + H2O → ADP + H+ + Phosphate  (cytosol)
   Genes: WP_014408133.1 or WP_014408273.1
2. ATP maintenance requirement, EC 3.6.1.15, 3.6.1.3, 3.6.1.5
   ATP + H2O → ADP + H+ + Phosphate  (cytosol)
   Genes: none (spontaneous)
Subsystem: Biomass and maintenance functions

1. NTRARz
   Nitrate + Reduced thioredoxin → H2O + Nitrite + Oxidized thioredoxin  (cytosol)
   Genes: WP_014408461.1
Subsystem: Nitrite metabolism

1. 3-oxoacid CoA-transferase (Succinyl-CoA: acetoacetate), EC 2.8.3.5
   Acetoacetate + Succinyl-CoA → Acetoacetyl-CoA + Succinate  (cytosol)
   Genes: WP_081498436.1
2. Pyruvate,phosphate dikinase., EC 2.7.9.1
   ATP + Phosphate + Pyruvate → AMP + H+ + Phosphoenolpyruvate + Diphosphate  (cytosol)
   Genes: WP_014408649.1
Subsystem: Central Metabolism

1. Oxalate decarboxylase, EC 4.1.1.2
   H+ + Oxalate → CO2 + Formate  (cytosol)
Subsystem: Photorespiration/Glyoxylate Degredation

1. Pyridoxal-5-phosphate synthase
   Glyceraldehyde 3-phosphate + L-Glutamine + Alpha-D-Ribose 5-phosphate → L-Glutamate + H+ + 3 H2O + Phosphate + Pyridoxal 5'-phosphate  (cytosol)
Subsystem: Amino Acid Metabolism

1. Propionyl-CoA carboxylase, EC 6.4.1.3
   ATP + Bicarbonate + Propanoyl-CoA → ADP + H+ + (S)-Methylmalonyl-CoA + Phosphate  (cytosol)
   Genes: WP_014408881.1
Subsystem: Propanoate metabolism

1. RBK Dr, EC 2.7.1.16, 2.7.1.47
   ATP + D-Ribulose → ADP + H+ + D-Ribulose 5-phosphate  (cytosol)
Subsystem: Pentose and glucuronate interconversions

1. 5 deoxyribos 5 ylhomocysteinase, EC 4.4.1.21
   H2O + S-Ribosyl-L-homocysteine → L-Homocysteine + D-Ribose  (cytosol)
Subsystem: Amino acids and related molecules

1. Hydrogen peroxide reductase (thioredoxin), EC 1.11.1.16
   Hydrogen peroxide + Reduced thioredoxin → 2 H2O + Oxidized thioredoxin  (cytosol)
   Genes: WP_014408103.1 and WP_014408978.1
Subsystem: Cofactor and Prosthetic Group Metabolism

1. L-allo-Threonine Aldolase, EC 4.1.2.5
   L-Allo-threonine → Acetaldehyde + Glycine  (cytosol)
   Genes: WP_014409018.1
2. Threonine aldolase, EC 4.1.2.5
   L-Threonine → Acetaldehyde + Glycine  (cytosol)
   Genes: WP_014409018.1
Subsystem: Glycine, serine, alanine, and threonine metabolism

1. UDP-N-acetyl-D-glucosamine 2-epimerase (Hydrolysis), EC 5.1.3.7
   H2O + UDP-N-acetyl-D-glucosamine → N-Acetyl-D-mannosamine + H+ + UDP  (cytosol)
   Genes: WP_014408467.1
Subsystem: Aminosugar metabolism